One subsystem of AGORA2 Bifidobacterium indicum LMG 11587 DSM 20214, a genome-scale metabolic model of Bifidobacterium indicum LMG 11587 DSM 20214, version 2.01: 6 reactions and 5 genes.

1. anthranilate synthase, EC 4.1.3.27
   chorismate + L-glutamine => anthranilate + L-glutamate + H+ + Pyruvate  (cytosol)
   Genes: BINDI_RS06725 and BINDI_RS06720

2. anthranilate phosphoribosyltransferase, EC 2.4.2.18
   anthranilate + 5-Phospho-alpha-D-ribose 1-diphosphate => Diphosphate + N-(5-Phospho-D-ribosyl)anthranilate  (cytosol)
   Genes: BINDI_RS02555

3. anthranilate synthase 2, EC 4.1.3.27
   chorismate + Ammonium => anthranilate + H2O + H+ + Pyruvate  (cytosol)
   Genes: BINDI_RS06725 and BINDI_RS06720

4. tryptophan synthase (indoleglycerol phosphate), EC 4.2.1.20
   C-(3-Indolyl)-glycerol 3-phosphate + L-serine => Glyceraldehyde 3-phosphate + H2O + L-tryptophan  (cytosol)
   Genes: BINDI_RS02990 and BINDI_RS02995

5. (1S,2R)-1-C-(indol-3-yl)glycerol 3-phosphate, EC 4.2.1.20
   C-(3-Indolyl)-glycerol 3-phosphate <=> Glyceraldehyde 3-phosphate + Indole  (cytosol)
   Genes: BINDI_RS02995 and BINDI_RS02990

6. tryptophan synthase (indole), EC 4.2.1.122, 4.2.1.20
   Indole + L-serine => H2O + L-tryptophan  (cytosol)
   Genes: BINDI_RS02995 and BINDI_RS02990

Subsystem: Tryptophan metabolism